CDP-diacylglycerol biosynthesis in Nocardia brasiliensis ATCC 700358

Class: Phospholipid metabolism. Proteins placed by automatic annotation (unreviewed entries).

Sub-pathway: CDP-diacylglycerol from sn-glycerol 3-phosphate
Step 3 of 3: phosphatidate cytidylyltransferase (EC 2.7.7.41). Genes: O3I_031015 (K0F352)
  a 1,2-diacyl-sn-glycero-3-phosphate + CTP + H(+) = a CDP-1,2-diacyl-sn-glycerol + diphosphate [RHEA:16229]
